# alpha-Linolenic acid metabolism - Providencia lanzhouensis
KEGG pathway plaz00592
Organism: Providencia lanzhouensis (Prokaryotes > Bacteria > Enterobacteria > Providencia)
The steps and any description are KEGG's general ones. This genome's genes are matched to them by orthology.
Class: Metabolism > Lipid metabolism

[Reactions]
- 3-Oxo-OPC8-CoA => OPC6-CoA. OPC6-CoA + Acetyl-CoA <=> CoA + 3-Oxo-OPC8-CoA (R07891, EC 2.3.1.16). Catalysed by acetyl-CoA acyltransferase: fadA (ACIH2S_02745), fadI (ACIH2S_12435).
- 3-Oxo-OPC6-CoA => OPC4-CoA. OPC4-CoA + Acetyl-CoA <=> CoA + 3-Oxo-OPC6-CoA (R07895, EC 2.3.1.16). Catalysed by acetyl-CoA acyltransferase: fadA, fadI.
- 3-Oxo-OPC4-CoA => (+)-7-Isojasmonic acid CoA. (+)-7-Isojasmonic acid CoA + Acetyl-CoA <=> CoA + 3-Oxo-OPC4-CoA (R07899, EC 2.3.1.16). Catalysed by acetyl-CoA acyltransferase: fadA, fadI.
- Phosphatidylcholine => (9Z,12Z,15Z)-Octadecatrienoic acid. Phosphatidylcholine + H2O <=> 1-Acyl-sn-glycero-3-phosphocholine + (9Z,12Z,15Z)-Octadecatrienoic acid (R07859, EC 3.1.1.4). Catalysed by phospholipase A1/A2: pldA (ACIH2S_18165).
- Phosphatidylcholine => (9Z,12Z,15Z)-Octadecatrienoic acid. Phosphatidylcholine + H2O <=> 2-Acyl-sn-glycero-3-phosphocholine + (9Z,12Z,15Z)-Octadecatrienoic acid (R07860, EC 3.1.1.32). Catalysed by phospholipase A1/A2: pldA.
